Organism: Flagellimonas zhangzhouensis. Proteins placed by automatic annotation (unreviewed entries).

Member: UDP-glucose 4-epimerase (EC 5.1.3.2). Genes: SAMN04487892_2438 (A0A1H2WU57)
  UDP-alpha-D-glucose = UDP-alpha-D-galactose [RHEA:22168]

Pathway: galactose metabolism (carbohydrate metabolism) in Flagellimonas zhangzhouensis.
